Nutrient uptake > transition metal homeostasis > uptake systems > chelation-based strategy > iron-mobilizing coumarin biosynthesis > feruloyl-CoA 6-hydroxylase (F6H)
Arabidopsis thaliana, MapMan bin assignment (MapMan store resource 532)

Identifier: 25.4.1.2.2.1
Parent bin: Nutrient uptake > transition metal homeostasis > uptake systems > chelation-based strategy > iron-mobilizing coumarin biosynthesis

Genes assigned to this bin (2):
- AT1G55290 (2-oxoglutarate (2OG) and Fe(II)-dependent oxygenase superfamily protein)
- AT3G13610 (2-oxoglutarate (2OG) and Fe(II)-dependent oxygenase superfamily protein)
